Chorismate biosynthesis in Pontibacillus marinus BH030004 = DSM 16465

Class: Metabolic intermediate biosynthesis. Proteins placed by automatic annotation (unreviewed entries).

Sub-pathway: chorismate from D-erythrose 4-phosphate and phosphoenolpyruvate
Step 2 of 7: 3-dehydroquinate synthase (EC 4.2.3.4). Genes: aroB (N783_19155, A0A0A5FZ31)
  7-phospho-2-dehydro-3-deoxy-D-arabino-heptonate = 3-dehydroquinate + phosphate [RHEA:21968]
Step 3 of 7: 3-dehydroquinate dehydratase (EC 4.2.1.10). Genes: aroQ (N783_01850, A0A0A5FXU6)
  3-dehydroquinate = 3-dehydroshikimate + H2O [RHEA:21096]
Step 4 of 7: shikimate dehydrogenase (NADP(+)) (EC 1.1.1.25). Genes: aroE (N783_20745, A0A0A5FVD7)
  shikimate + NADP(+) = 3-dehydroshikimate + NADPH + H(+) [RHEA:17737]
Step 5 of 7: shikimate kinase (EC 2.7.1.71). Genes: aroK (N783_15390, A0A0A5FZ02)
  shikimate + ATP = 3-phosphoshikimate + ADP + H(+) [RHEA:13121]
Step 6 of 7: 3-phosphoshikimate 1-carboxyvinyltransferase (EC 2.5.1.19). Genes: aroA (N783_19145, A0A0A5FTK6)
  3-phosphoshikimate + phosphoenolpyruvate = 5-O-(1-carboxyvinyl)-3-phosphoshikimate + phosphate [RHEA:21256]
Step 7 of 7: chorismate synthase (EC 4.2.3.5). Genes: aroC (N783_19160, A0A0A5FW17)
  5-O-(1-carboxyvinyl)-3-phosphoshikimate = chorismate + phosphate [RHEA:21020]
